# CXCR5
Organism: Homo sapiens
Modification: phosphorylation
Evidence: text mining, prediction, high-throughput screens or automatic expansion of pathway diagrams; not curated as such by hand; the effect may be indirect
Protein name: C-X-C chemokine receptor type 5

Proteins and sites reported downstream:
1. EZR: Tyr354 [REACH; PMID 23338238]